# C5-Branched dibasic acid metabolism - Marivirga harenae
KEGG pathway mhaa00660
Organism: Marivirga harenae (Prokaryotes > Bacteria > Bacteroidota > Marivirga)
Genes are placed on KEGG's reference pathway by orthology. The organism may not use every step.
Class: Metabolism > Carbohydrate metabolism

Isoleucine biosynthesis, pyruvate => 2-oxobutanoate (module M00535, partly present):
Step 1: Pyruvate => (R)-2-Methylmalate. Reaction R07399. No gene is listed for this step.
Step 2: (R)-2-Methylmalate <=> 2-Methylmaleate. (R)-2-Methylmalate <=> 2-Methylmaleate + H2O (R03896, EC 4.2.1.35). Catalysed by 3-isopropylmalate/(R)-2-methylmalate dehydratase large subunit: leuC (Q3Y49_01980); 3-isopropylmalate/(R)-2-methylmalate dehydratase small subunit: leuD (Q3Y49_01975).
Step 3: 2-Methylmaleate <=> D-erythro-3-Methylmalate. 2-Methylmaleate + H2O <=> D-erythro-3-Methylmalate (R03898, EC 4.2.1.35). Catalysed by 3-isopropylmalate/(R)-2-methylmalate dehydratase large subunit: leuC; 3-isopropylmalate/(R)-2-methylmalate dehydratase small subunit: leuD.
Step 4: D-erythro-3-Methylmalate <=> 2-Oxobutanoate. 2-Oxobutanoate + CO2 + NADH + H+ <=> D-erythro-3-Methylmalate + NAD+ (R00994, EC 1.1.1.85). Catalysed by 3-isopropylmalate dehydrogenase: leuB (Q3Y49_01970).

Further reactions:
  Pyruvate => (S)-2-Acetolactate. (S)-2-Acetolactate + CO2 <=> 2 Pyruvate (R00226, EC 2.2.1.6). Catalysed by acetolactate synthase I/II/III large subunit: ilvB (Q3Y49_01955); acetolactate synthase I/III small subunit: ilvN (Q3Y49_01950).
  Itaconate <=> Itaconyl-CoA. ATP + Itaconate + CoA <=> ADP + Orthophosphate + Itaconyl-CoA (R02404, EC 6.2.1.5). Catalysed by succinyl-CoA synthetase alpha subunit: sucD (Q3Y49_17855); succinyl-CoA synthetase beta subunit: sucC (Q3Y49_13075).

Compounds on the reference map, across all species:
Pyruvate; Acetyl-CoA; L-Glutamate; 2-Oxoglutarate; Acetate; Glyoxylate; Propanoyl-CoA; 2-Oxobutanoate; cis-Aconitate; Itaconate; Itaconyl-CoA; 4-Methylene-L-glutamate; (R)-Acetoin; (3S)-Citramalyl-CoA; 4-Methylene-L-glutamine; Mesaconate; 2-Methylmaleate; trans-Aconitate; (R)-2-Methylmalate; (S)-2-Methylmalate; 2-Hydroxyglutarate; Propanoyl phosphate; L-threo-3-Methylaspartate; (S)-2-Acetolactate; L-erythro-3-Methylmalyl-CoA; 2-Methylfumaryl-CoA; L-threo-3-Methylmalate; Methyloxaloacetate; D-threo-3-Methylmalate; D-erythro-3-Methylmalate; Parapyruvate; 4-Hydroxy-4-methylglutamate; 4-Methylene-2-oxoglutarate; 4-Methyl-L-glutamate; 2-Hydroxyparaconate

Related pathways:
  Glycolysis / Gluconeogenesis; Citrate cycle (TCA cycle); Alanine, aspartate and glutamate metabolism; Valine, leucine and isoleucine biosynthesis; Pyruvate metabolism; Propanoate metabolism; Nicotinate and nicotinamide metabolism
